Other glycan degradation - Adelges cooleyi (spruce gall adelgid)
KEGG pathway acoo00511
Organism: Adelges cooleyi (spruce gall adelgid) (Eukaryotes > Animals > Insects > other Insecta)
Derived from the reference map by orthology, which does not show that the pathway is active here.
Class: Metabolism > Glycan biosynthesis and metabolism

Genes
- alpha-Man-IIb (126839362): alpha-mannosidase 2 [K01191; EC 3.2.1.24]
- beta-Man (126839081): beta-mannosidase isoform X1 [K01192; EC 3.2.1.25]
- 126834629: lysosomal acid glucosylceramidase [K01201; EC 3.2.1.45]
- Fuca (126833270): alpha-L-fucosidase [K01206; EC 3.2.1.51]
- ENGase (126836023): cytosolic endo-beta-N-acetylglucosaminidase [K01227; EC 3.2.1.96]
- 126847445: N(4)-(Beta-N-acetylglucosaminyl)-L-asparaginase- like [K01444; EC 3.5.1.26]
- 126837188: beta-galactosidase-like [K12309; EC 3.2.1.23]
- 126838772: beta-galactosidase-like [K12309; EC 3.2.1.23]
- 126838881: beta-galactosidase-like [K12309; EC 3.2.1.23]
- 126840784: beta-galactosidase-like [K12309; EC 3.2.1.23]
- 126838035: lysosomal alpha-mannosidase-like [K12311; EC 3.2.1.24]
- 126838037: lysosomal alpha-mannosidase-like [K12311; EC 3.2.1.24]
- 126838626: lysosomal alpha-mannosidase-like isoform X1 [K12311; EC 3.2.1.24]
- 126846238: lysosomal alpha-mannosidase-like [K12311; EC 3.2.1.24]
- 126833874: chitooligosaccharidolytic beta-N-acetylglucosaminidase-like isoform X1 [K12373; EC 3.2.1.52]
- 126833875: chitooligosaccharidolytic beta-N-acetylglucosaminidase-like [K12373; EC 3.2.1.52]
- 126834872: beta-hexosaminidase subunit beta-like [K12373; EC 3.2.1.52]
- 126833700: hexosaminidase D [K14459; EC 3.2.1.52]
- 126845646: non-lysosomal glucosylceramidase isoform X1 [K17108; EC 3.2.1.45]
